Pathway: Styrene degradation - Desulfococcus multivorans
KEGG pathway dml00643
Organism: Desulfococcus multivorans (Prokaryotes > Bacteria > Thermodesulfobacteriota > Desulfococcus)
The steps and any description are KEGG's general ones. This genome's genes are matched to them by orthology.
Class: Metabolism > Xenobiotics biodegradation and metabolism

## Reactions
- Acrylic acid => Propenoyl-CoA. Acetyl-CoA + Acrylic acid <=> Acetate + Propenoyl-CoA (R05509, EC 2.8.3.12). Catalysed by glutaconate CoA-transferase, subunit A: gctA (Dmul_22890), catI (Dmul_24380); glutaconate CoA-transferase, subunit B: gctB (Dmul_22880), catJ (Dmul_24390).
- Lactoyl-CoA => (S)-Lactate. Lactoyl-CoA + Acetate <=> (S)-Lactate + Acetyl-CoA (R05508, EC 2.8.3.1). Catalysed by propionate CoA-transferase: Dmul_24580, Dmul_26680.

## Compounds on the reference map, across all species
Fumarate; Acetoacetate; (S)-Lactate; Acrylic acid; Homogentisate; 2-Hydroxy-2,4-pentadienoate; Phenylacetaldehyde; Lactoyl-CoA; Propenoyl-CoA; 4-Maleylacetoacetate; 4-Fumarylacetoacetate; Acrylamide; Acrylonitrile; 2-Phenylacetamide; 3-Hydroxyphenylacetate; 2-Hydroxyphenylacetate; Styrene; Styrene-cis-2,3-dihydrodiol; 3-Vinylcatechol; Phenylacetic acid; 2-Hydroxy-6-oxoocta-2,4,7-trienoate; Phenylacetonitrile; (Z)-Phenylacetaldehyde oxime; (S)-2-Phenyloxirane

## Related pathways
- Citrate cycle (TCA cycle); Phenylalanine metabolism; Benzoate degradation; Pyruvate metabolism; Propanoate metabolism
